# Trak2
Organism: Mus musculus (translated from human by orthology)
Identifier: Q6P9N8

Regulation collected from pathway and interaction resources:
1. Kif5c (Kinesin heavy chain isoform 5C) activates Trak2 [HINT, SIGNOR; PMID 15644324, 33961781, 24161670]
2. Ar (Androgen receptor) regulates transcription of Trak2 [HTRIdb; PMID 20610535]
3. Foxp3 (Forkhead box protein P3) regulates transcription of Trak2 [HTRIdb; PMID 20554955]
4. Binding partners, no direction known: Gabrb2 [HPRD, Lit-BM-17; PMID 12034717, 12435728]